A KEGG organism pathway
Organism: Lottia gigantea (owl limpet) (Eukaryotes > Animals > other Protostomes > Mollusks)
Genes are placed on KEGG's reference pathway by orthology. The organism may not use every step.

[Reactions]
  Thiamin monophosphate => Thiamine. Thiamin monophosphate + H2O <=> Thiamine + Orthophosphate (R02135, EC 3.1.3.1, 3.1.3.2). Catalysed by alkaline phosphatase: LOTGIDRAFT_179711, LOTGIDRAFT_236474; low molecular weight phosphotyrosine protein phosphatase: LOTGIDRAFT_205193.
  Thiamine => Thiamin diphosphate. ATP + Thiamine <=> AMP + Thiamin diphosphate (R00619, EC 2.7.6.2). Catalysed by thiamine pyrophosphokinase: LOTGIDRAFT_118906.
  Thiamin diphosphate => Thiamin monophosphate. Thiamin diphosphate + H2O <=> Thiamin monophosphate + Orthophosphate (R00615, EC 3.6.1.15). Catalysed by nucleoside-triphosphatase: LOTGIDRAFT_223139.
  Thiamin triphosphate => Thiamin diphosphate. Thiamin triphosphate + H2O <=> Thiamin diphosphate + Orthophosphate (R00618, EC 3.6.1.28). Catalysed by thiamine-triphosphatase: LOTGIDRAFT_67883.
  Thiamin diphosphate => Thiamin triphosphate. Thiamin diphosphate + ADP <=> Thiamin triphosphate + AMP (R11319, EC 2.7.4.3). Catalysed by adenylate kinase: LOTGIDRAFT_113888, LOTGIDRAFT_188991, LOTGIDRAFT_195378, LOTGIDRAFT_199862, LOTGIDRAFT_207121.
  [Enzyme]-cysteine + L-Cysteine => [Enzyme]-S-sulfanylcysteine. [Enzyme]-cysteine + L-Cysteine <=> [Enzyme]-S-sulfanylcysteine + L-Alanine (R07460, EC 2.8.1.7). Catalysed by cysteine desulfurase: LOTGIDRAFT_211436.

This pathway is Thiamine metabolism - Lottia gigantea (owl limpet).
KEGG pathway lgi00730
Class: Metabolism > Metabolism of cofactors and vitamins
